EMBL GEMs Mahella australiensis 50 1 BON: Pentose phosphate pathway
Organism: Mahella australiensis 50 1 BON
8 reactions and 15 genes.
The model file names no subsystems; reactions are grouped by the subsystem or pathway that their identifiers have in BiGG, VMH, KEGG or MetaCyc, so a group may be only a fragment of its pathway.

- 2-Dehydro-3-deoxy-D-gluconate 6-phosphate -> Glyceraldehyde 3-phosphate + Pyruvate in the cytosol. 2-dehydro-3-deoxy-phosphogluconate aldolase (EC 4.1.2.55), encoded by WP_013781719.1 or WP_041644381.1.
- Glyceraldehyde 3-phosphate + Sedoheptulose 7-phosphate <-> D-Erythrose 4-phosphate + D-Fructose 6-phosphate in the cytosol. Transaldolase (EC 2.2.1.2), encoded by WP_013779906.1 or WP_013782297.1.
- Sedoheptulose 1,7-bisphosphate <-> Dihydroxyacetone phosphate + D-Erythrose 4-phosphate in the cytosol. Sedoheptulose 1,7-bisphosphate D-glyceraldehyde-3-phosphate-lyase (EC 4.1.2.13), encoded by WP_013779905.1 or WP_049783336.1.
- D-Erythrose 4-phosphate + D-Xylulose 5-phosphate <-> D-Fructose 6-phosphate + Glyceraldehyde 3-phosphate in the cytosol. Transketolase (EC 2.2.1.1), encoded by (WP_013781332.1 and WP_013781333.1) or (WP_013782159.1 and WP_013782160.1).
- Alpha-D-Ribose 5-phosphate + D-Xylulose 5-phosphate <-> Glyceraldehyde 3-phosphate + Sedoheptulose 7-phosphate in the cytosol. Transketolase (EC 2.2.1.1), encoded by (WP_013781332.1 and WP_013781333.1) or (WP_013782159.1 and WP_013782160.1).
- ATP + Sedoheptulose 7-phosphate -> ADP + H+ + Sedoheptulose 1,7-bisphosphate in the cytosol. Phosphofructokinase (s7p) (EC 2.7.1.11), encoded by WP_013781470.1 or WP_013781852.1.
- Alpha-D-Ribose 5-phosphate <-> D-Ribulose 5-phosphate in the cytosol. Ribose-5-phosphate isomerase (EC 5.3.1.6), encoded by WP_013779900.1 or WP_013781375.1.
- D-Ribulose 5-phosphate <-> D-Xylulose 5-phosphate in the cytosol. Ribulose 5-phosphate 3-epimerase (EC 5.1.3.1), encoded by WP_013780619.1.